Organism: Rouxiella aceris. Proteins placed by automatic annotation (unreviewed entries).

Sub-pathway: UDP from UMP (UMPK route)
Step 1 of 1: UMP kinase (EC 2.7.4.22). Genes: pyrH (GW590_00160, A0A848MC84)
  UMP + ATP = UDP + ADP [RHEA:24400]

Sub-pathway: CTP from UDP
Step 2 of 2: CTP synthase (glutamine hydrolyzing) (EC 6.3.4.2). Genes: GW590_11600 (A0A848MJR4), GW590_16990 (A0A848MNB1), GW590_19455 (A0A848MPE5)
  UTP + L-glutamine + ATP + H2O = CTP + L-glutamate + ADP + phosphate + 2 H(+) [RHEA:26426]
Step 2 of 2: CTP synthase (glutamine hydrolyzing) (EC 6.3.4.2). Genes: pyrG (GW590_13285, A0A848MKN7)
  UTP + L-glutamine + ATP + H2O = CTP + L-glutamate + ADP + phosphate + 2 H(+) [RHEA:26426]
  UTP + NH4(+) + ATP = CTP + ADP + phosphate + 2 H(+) [RHEA:16597]
  L-glutamine + H2O = L-glutamate + NH4(+) [RHEA:15889]

Pathway: CTP biosynthesis via de novo pathway (pyrimidine metabolism) in Rouxiella aceris.
